One subsystem of EMBL GEMs Collimonas pratensis Ter91, a genome-scale metabolic model of Collimonas pratensis Ter91: 19 reactions and 27 genes.
The model file names no subsystems; reactions are grouped by the subsystem or pathway that their identifiers have in BiGG, VMH, KEGG or MetaCyc, so a group may be only a fragment of its pathway.

- D-Erythrose 4-phosphate + H2O + Phosphoenolpyruvate → 2-Dehydro-3-deoxy-D-arabino-heptonate 7-phosphate + Phosphate in the cytosol. 3-deoxy-D-arabino-heptulosonate 7-phosphate synthetase (EC 2.5.1.54), encoded by WP_061945887.1.
- 2-Dehydro-3-deoxy-D-arabino-heptonate 7-phosphate → 3-Dehydroquinate + Phosphate in the cytosol. 3-dehydroquinate synthase (EC 4.2.3.4), encoded by WP_061936471.1.
- 3-Dehydroquinate → 3-Dehydroshikimate + H2O in the cytosol. 3-dehydroquinate dehydratase, irreversible (EC 4.2.1.10), encoded by WP_061936903.1 or WP_061937349.1.
- 3-Dehydroshikimate + H+ + NADPH ⇌ NADP+ + Shikimate in the cytosol. Shikimate dehydrogenase (EC 1.1.1.282), encoded by WP_061936897.1 or WP_061937369.1.
- ATP + Shikimate → ADP + H+ + Shikimate 5-phosphate in the cytosol. Shikimate kinase (EC 2.7.1.71), no gene assigned.
- Phosphoenolpyruvate + Shikimate 5-phosphate ⇌ 5-O-(1-Carboxyvinyl)-3-phosphoshikimate + Phosphate in the cytosol. 3-phosphoshikimate 1-carboxyvinyltransferase (EC 2.5.1.19), encoded by WP_061943791.1 or WP_061943794.1.
- 5-O-(1-Carboxyvinyl)-3-phosphoshikimate → Chorismate + Phosphate in the cytosol. Chorismate synthase (EC 4.2.3.5), encoded by WP_061939006.1.
- Chorismate + L-Glutamine → Anthranilate + L-Glutamate + H+ + Pyruvate in the cytosol. Anthranilate synthase (EC 4.1.3.27), encoded by WP_061936339.1 or (WP_061937126.1 and WP_061937128.1).
- Anthranilate + 5-Phospho-alpha-D-ribose 1-diphosphate → Diphosphate + N-(5-Phospho-D-ribosyl)anthranilate in the cytosol. Anthranilate phosphoribosyltransferase (EC 2.4.2.18), encoded by WP_061937123.1 or WP_061937908.1.
- N-(5-Phospho-D-ribosyl)anthranilate → 1-(2-Carboxyphenylamino)-1-deoxy-D-ribulose 5-phosphate in the cytosol. Phosphoribosylanthranilate isomerase (irreversible) (EC 5.3.1.24), encoded by WP_061940226.1.
- 1-(2-Carboxyphenylamino)-1-deoxy-D-ribulose 5-phosphate + H+ → C'-(3-Indolyl)-glycerol 3-phosphate + CO2 + H2O in the cytosol. Indole-3-glycerol-phosphate synthase (EC 4.1.1.48), encoded by WP_061937120.1.
- C'-(3-Indolyl)-glycerol 3-phosphate + L-Serine → Glyceraldehyde 3-phosphate + H2O + L-Tryptophan in the cytosol. Tryptophan synthase (indoleglycerol phosphate) (EC 4.2.1.20), encoded by WP_061940228.1 and WP_061940230.1.
- C'-(3-Indolyl)-glycerol 3-phosphate → Glyceraldehyde 3-phosphate + Indole in the cytosol. Tryptophan synthase (indoleglycerol phosphate) (EC 4.2.1.20), encoded by WP_061940230.1.
- Indole + L-Serine → H2O + L-Tryptophan in the cytosol. Tryptophan synthase (indole) (EC 4.2.1.20), encoded by WP_061940228.1.
- 2-Oxoglutarate + L-Phenylalanine ⇌ L-Glutamate + Phenylpyruvate in the cytosol. Phenylalanine transaminase (EC 2.6.1.9), encoded by WP_061538530.1 or WP_061938501.1 or WP_061941683.1 or WP_061943797.1 or WP_061943888.1 or WP_061944925.1 or WP_061946051.1 or WP_082792530.1.
- 2-Oxoglutarate + L-Tyrosine ⇌ 3-(4-Hydroxyphenyl)pyruvate + L-Glutamate in the cytosol. Tyrosine transaminase (EC 2.6.1.1, 2.6.1.5, 2.6.1.57), encoded by WP_061538530.1 or WP_061938501.1 or WP_061943797.1 or WP_061944925.1 or WP_061946051.1 or WP_082792530.1.
- Chorismate → Prephenate in the cytosol. Chorismate mutase (EC 5.4.99.5), encoded by WP_061943800.1.
- NAD+ + Prephenate → 3-(4-Hydroxyphenyl)pyruvate + CO2 + NADH in the cytosol. Prephenate dehydrogenase (EC 1.3.1.12), encoded by WP_061943794.1.
- H+ + Prephenate → CO2 + H2O + Phenylpyruvate in the cytosol. Prephenate dehydratase (EC 4.2.1.91), encoded by WP_061943800.1.

Genes: WP_061937123.1, WP_061937908.1, WP_061936339.1, WP_061937126.1, WP_061937128.1, WP_061943800.1, WP_061939006.1, WP_061945887.1, WP_061936471.1, WP_061936903.1, WP_061937349.1, WP_061937120.1, WP_061538530.1, WP_061938501.1, WP_061941683.1, WP_061943797.1, WP_061943888.1, WP_061944925.1, WP_061946051.1, WP_082792530.1, WP_061943794.1, WP_061940226.1, WP_061943791.1, WP_061936897.1, WP_061937369.1, WP_061940228.1, WP_061940230.1

Subsystem: Tyrosine, Tryptophan, and Phenylalanine Metabolism